Organism: Homo sapiens

Predicted complexes listed under this subunit:
- [this subunit], ZDHHC8 [hu.MAP3]
- MAN1A1, [this subunit], CLDND1, ZDHHC8 [hu.MAP]
- MAN1A1, [this subunit], ZDHHC5, CLDND1, ZDHHC8 [hu.MAP2]
- MAN1A2, MAN1A1, [this subunit], CLDND1, ZDHHC8 [hu.MAP, hu.MAP2]
- GOLGA7B, L1TD1, [this subunit], ZDHHC5, CLDND1, ZDHHC8 [hu.MAP3]

Subunit: GOLGA7